Organism: Formicarius rufipectus. Proteins placed by automatic annotation (unreviewed entries).

Sub-pathway: L-serine from 3-phospho-D-glycerate
Step 1 of 3: phosphoglycerate dehydrogenase (EC 1.1.1.95). Genes: Phgdh (FORRUF_R05985, A0A7L0P1R6)
  (2R)-3-phosphoglycerate + NAD(+) = 3-phosphooxypyruvate + NADH + H(+) [RHEA:12641]
Step 2 of 3: phosphoserine transaminase (EC 2.6.1.52). Genes: Psat1 (FORRUF_R08561, A0A7L0NBA3)
  O-phospho-L-serine + 2-oxoglutarate = 3-phosphooxypyruvate + L-glutamate [RHEA:14329]
Step 3 of 3: phosphoserine phosphatase (EC 3.1.3.3). Genes: Psph (FORRUF_R13741, A0A7L0N1I9)
  O-phospho-D-serine + H2O = D-serine + phosphate [RHEA:24873]
  O-phospho-L-serine + H2O = L-serine + phosphate [RHEA:21208]

Pathway: L-serine biosynthesis (amino-acid biosynthesis) in Formicarius rufipectus.
